Root angle formation: elongation and curvature response

Organism: Triticum aestivum
Source: Plant Reactome R-TAE-9916190; GO: gravitropism (GO:0009630)

Inferred computationally, by protein orthology, from the curated rice pathway; names of forms and residue numbers follow that pathway's proteins.

Parent pathway: Root gravitropism
Child pathways:
- Reactive oxygen species (ROS) homeostasis

Steps (the source gives no order; links and order are inferred where one step's product is used by another):

(1) transport of OsEGT2 from cytosol to nucleus
Equation: Homologues of OsEGT2 [cytosol] => Homologues of OsEGT2 [nucleoplasm]
Where:
  Homologues of OsEGT2 = any of LOC123119884, TraesCS5A02G102000
Next: step 4, step 5, step 6, step 2

(2) Oligomerization of OsEGT2
Equation: 8 Homologues of OsEGT2 => EGT2TF complex
Compartment: nucleoplasm
Where:
  EGT2TF complex = complex of 8 Homologues of OsEGT2
Next: step 3

(3) Expression of OsDOS
Outputs: Homologues of OsDOS
Compartment: nucleoplasm
Negative regulators: EGT2TF complex
Where:
  Homologues of OsDOS = any of OsDOS (LOC123068901), OsDOS (LOC123077429), OsDOS (LOC123060371)

(4) Interaction between OsEGT2 and OsHMT
Equation: Homologues of OsEGT2 + Homologues of OsHMT => OsEGT2-OsHMT
Compartment: nucleoplasm
Where:
  Homologues of OsHMT = any of LOC123076865, LOC123059980, LOC123068312
  OsEGT2-OsHMT = complex of Homologues of OsEGT2

(5) Interaction between OsEGT2 and OsGXM
Equation: Homologues of OsEGT2 + Homologues of OsGXM => OsEGT2-OsGXM
Compartment: nucleoplasm
Where:
  Homologues of OsGXM = any of LOC123149868, LOC123159318, LOC123169221, LOC123122245, LOC123112765, LOC123104478
  OsEGT2-OsGXM = complex of Homologues of OsEGT2, Homologues of OsGXM

(6) Interaction between OsEGT2 and OsOMT in nucleoplasm
Equation: Homologues of OsEGT2 + Homologues of OsOMT => OsEGT2-OsOMT
Compartment: nucleoplasm
Where:
  Homologues of OsOMT = any of OsOMT (LOC123123472), OsOMT (LOC123164941), OsOMT (LOC123126145), OsOMT (LOC123168065), OsOMT (LOC100125708), OsOMT (LOC780608), OsOMT (LOC123050874), OsOMT (LOC123172266), OsOMT (LOC123063735), OsOMT (LOC123115577), OsOMT (LOC123187158), OsOMT (LOC123167493), OsOMT (OMT1), OsOMT (LOC123115575), OsOMT (TraesCSU02G152500), OsOMT (LOC123043328), OsOMT (LOC542948), OsOMT (LOC123043005), OsOMT (LOC123043331), OsOMT (LOC123081042), OsOMT (LOC123129898), OsOMT (LOC100125743), OsOMT (TraesCS1A02G407500), OsOMT (TraesCS4A02G344100), OsOMT (LOC123051182), OsOMT (LOC123147740), OsOMT (TraesCS1D02G359500)
  OsEGT2-OsOMT = complex of Homologues of OsOMT, Homologues of OsEGT2

(7) Expression of OsC3H36
Outputs: Homologues of OsC3H36
Compartment: nucleoplasm
Where:
  Homologues of OsC3H36 = any of OsC3H36 (LOC123182489), OsC3H36 (LOC123138236), OsC3H36 (LOC123061130)

(8) Expression of OsDrAp2
Outputs: Homologues of OsDrAp2
Compartment: nucleoplasm
Where:
  Homologues of OsDrAp2 = any of LOC123137895, LOC123182454, LOC123060786

(9) Interaction between OsEGT2 and OsOMT
Equation: Homologues of OsEGT2 + Homologues of OsOMT => OsEGT2-OsOMT
Compartment: cytosol

(10) phosphorylation of OsEGT2
Equation: Homologues of OsEGT2 + ATP => ADP + Homologues of OsEGT2-Phosphorylated + H+
Compartment: cytosol
Catalysed by: Homologues of CPK3 [plasma membrane], obsolete calcium-dependent protein kinase activity
Where:
  Homologues of OsEGT2-Phosphorylated = any of phospho-TraesCS5D02G113600 (LOC123119884), phospho-TraesCS5A02G102000
  phospho-TraesCS5D02G113600 (LOC123119884): with O-phospho-L-serine
  phospho-TraesCS5A02G102000: with O-phospho-L-serine
  Homologues of CPK3 = any of CPK3 (LOC123062491), CPK3 (LOC100192123), CPK3 (LOC123071298)

(11) cell wall loosening by expansins
Equation: Cell Wall Martix [plant-type cell wall] => XXXG xyloglucan [Golgi lumen] + (1,4-beta-D-glucan) [plant-type cell wall]
Catalysed by: Expansins [extracellular region], structural constituent of cell wall
Where:
  XXXG xyloglucan = XXXG xylogulcan
  Expansins = any of Homologues of OsEXPA19, Homologues of OsEXPA20
  Homologues of OsEXPA19 = any of OsEXPA19 (LOC123081637), OsEXPA19 (LOC123100239), OsEXPA19 (LOC123181838), OsEXPA19 (LOC123100234), OsEXPA19 (TraesCS4A02G032700), OsEXPA19 (TraesCS5B02G528600), OsEXPA19 (LOC123126138), OsEXPA19 (LOC123126139), OsEXPA19 (LOC123117690), OsEXPA19 (LOC123095172), OsEXPA19 (LOC123095181), OsEXPA19 (LOC543140), OsEXPA19 (LOC123181829), OsEXPA19 (TraesCS4D02G271800), OsEXPA19 (LOC123117692), OsEXPA19 (LOC123095183), OsEXPA19 (LOC123095182), OsEXPA19 (LOC123100242), OsEXPA19 (TraesCS4A02G345100)
  Homologues of OsEXPA20 = any of OsEXPA20 (LOC123081637), OsEXPA20 (LOC123100239), OsEXPA20 (LOC123181838), OsEXPA20 (LOC123100234), OsEXPA20 (TraesCS5B02G528600), OsEXPA20 (TraesCS4A02G032700), OsEXPA20 (LOC123126138), OsEXPA20 (LOC123126139), OsEXPA20 (LOC123117690), OsEXPA20 (LOC123095181), OsEXPA20 (LOC123095172), OsEXPA20 (LOC543140), OsEXPA20 (LOC123181829), OsEXPA20 (LOC123117692), OsEXPA20 (TraesCS4D02G271800), OsEXPA20 (LOC123095183), OsEXPA20 (LOC123095182), OsEXPA20 (LOC123100242), OsEXPA20 (TraesCS4A02G345100)

(12) Expression of OsEGT1
Outputs: Homologues of OsEGT1
Compartment: nucleoplasm
Where:
  Homologues of OsEGT1 = any of OsEGT1 (LOC123145219), OsEGT1 (LOC123128128), OsEGT1 (LOC123137924)

Genes (sub-pathways included) (108): LOC100125708, LOC100125743, LOC100192123, LOC101290631, LOC123042028, LOC123043005, LOC123043328, LOC123043331, LOC123047259, LOC123049986, LOC123050874, LOC123051182, LOC123051671, LOC123059980, LOC123060371, LOC123060786, LOC123061130, LOC123062491, LOC123063735, LOC123063827, LOC123068312, LOC123068901, LOC123070685, LOC123071298, LOC123076865, LOC123077429, LOC123079098, LOC123081042, LOC123081637, LOC123082930, LOC123087994, LOC123092501, LOC123095172, LOC123095181, LOC123095182, LOC123095183, LOC123097814, LOC123100234, LOC123100239, LOC123100242, LOC123102624, LOC123103769, LOC123104478, LOC123110808, LOC123111988, LOC123112765, LOC123115575, LOC123115577, LOC123117690, LOC123117692, LOC123119884, LOC123121555, LOC123122245, LOC123123472, LOC123124462, LOC123126138, LOC123126139, LOC123126145, LOC123128128, LOC123129898, LOC123137895, LOC123137924, LOC123138236, LOC123145219, LOC123147740, LOC123148514, LOC123149868, LOC123151633, LOC123154930, LOC123159318, LOC123164630, LOC123164941, LOC123167007, LOC123167493, LOC123168065, LOC123169213, LOC123169221, LOC123172266, LOC123181829, LOC123181838, LOC123182454, LOC123182489, LOC123186045, LOC123187158, LOC542948, LOC543140, LOC543151, LOC543248, LOC543249, LOC543471, LOC780608, OMT1, TraesCS1A02G407500, TraesCS1B02G362200, TraesCS1D02G350600, TraesCS1D02G359500, TraesCS2A02G121200, TraesCS4A02G032700, TraesCS4A02G106300, TraesCS4A02G344100, TraesCS4A02G345100, TraesCS4A02G390300, TraesCS4D02G271800, TraesCS5A02G102000, TraesCS5B02G528600, TraesCS7A02G272200, TraesCS7B02G169800, TraesCSU02G152500
Oryza sativa Japonica Group genes: CPK13, CPK5, RBOHE, RBOHF